Target: RUVBL1
Organism: Homo sapiens
Evidence: text mining, prediction, high-throughput screens or automatic expansion of pathway diagrams; not curated as such by hand
Identifier: Q9Y265
Protein name: RuvB-like 1

Text-mined or predicted regulation:
Transcription factors without a cited paper, each regulates transcription of RUVBL1: CEBPA, CTCF, E2F1, EGR1, ESR1, ETS1, FOXA1, GATA3, HNF4A, SOX2, SPI1 [PAZAR, DoRothEA confidence D]; FOS [ENCODE-proximal, PAZAR, DoRothEA confidence D]; GABPA [ENCODE-proximal, ReMap, DoRothEA confidence D]; IRF3, KLF13, MYC, MYCN, NFYA, NR2C2, STAT5B, TBP, ZBTB11, ZNF639 [ReMap, DoRothEA confidence D]; MXI1 [ARACNe-GTEx, ReMap, DoRothEA confidence C]; PBX3, SP1 [ENCODE-proximal]; STAT1, TP53 [ARACNe-GTEx, PAZAR, DoRothEA confidence D]; TFAP2C [HOCOMOCO, PAZAR, DoRothEA confidence C]
Phosphorylation at Ser29 by TGFBR2 [PhosphoNetworks]
Phosphorylation at Thr153 by TESK2 [PhosphoNetworks]
Phosphorylation at Thr163 by BMPR1A [PhosphoNetworks]
Phosphorylation at Thr363 by BMPR1A [PhosphoNetworks]; STK16 [PhosphoNetworks]